Pathway: Biosynthesis of siderophore group nonribosomal peptides - Agrobacterium vitis VAT03-9
KEGG pathway avv01053
Organism: Agrobacterium vitis VAT03-9 (Prokaryotes > Bacteria > Alphaproteobacteria > Agrobacterium)
Projected from a reference pathway through KEGG orthologs, so not all of it need apply to this organism.
Class: Metabolism > Metabolism of terpenoids and polyketides

## Reactions
- 2,3-Dihydroxybenzoate => Enterochelin. 6 ATP + 3 2,3-Dihydroxybenzoate + 3 L-Serine <=> Enterochelin + 6 AMP + 6 Diphosphate (R07644, EC 6.3.2.14). Catalysed by enterobactin synthetase component D / holo-[acyl-carrier protein] synthase: RvVAT039_41310; L-serine---[L-seryl-carrier protein] ligase: entF (RvVAT039_06970).
